Valine, leucine and isoleucine degradation - Methanobrevibacter olleyae
KEGG pathway mol00280
Organism: Methanobrevibacter olleyae (Prokaryotes > Archaea > Methanobacteriota > Methanobrevibacter)
The steps and any description are KEGG's general ones. This genome's genes are matched to them by orthology.
Class: Metabolism > Amino acid metabolism

Reactions:
  L-Leucine <=> 4-Methyl-2-oxopentanoate. L-Leucine + 2-Oxoglutarate <=> 4-Methyl-2-oxopentanoate + L-Glutamate (R01090, EC 2.6.1.42). Catalysed by branched-chain amino acid aminotransferase: YLM1_1712.
  Enzyme N6-(dihydrolipoyl)lysine => Enzyme N6-(lipoyl)lysine. Enzyme N6-(dihydrolipoyl)lysine + NAD+ <=> Enzyme N6-(lipoyl)lysine + NADH + H+ (R07618, EC 1.8.1.4). Catalysed by dihydrolipoyl dehydrogenase: YLM1_0141.
  4-Methyl-2-oxopentanoate => 3-Methylbutanoyl-CoA. 4-Methyl-2-oxopentanoate + CoA + 2 Oxidized ferredoxin <=> 3-Methylbutanoyl-CoA + CO2 + 2 Reduced ferredoxin + H+ (R08566, EC 1.2.7.7). Catalysed by 2-oxoisovalerate ferredoxin oxidoreductase alpha subunit: YLM1_0933; 2-oxoisovalerate ferredoxin oxidoreductase beta subunit: YLM1_0932; 2-oxoisovalerate ferredoxin oxidoreductase delta subunit: YLM1_0934.
  (2S,3S)-3-Hydroxy-2-methylbutanoyl-CoA <=> 2-Methylacetoacetyl-CoA. (2S,3S)-3-Hydroxy-2-methylbutanoyl-CoA + NAD+ <=> 2-Methylacetoacetyl-CoA + NADH + H+ (R04203, EC 1.1.1.35). Catalysed by 3-hydroxyacyl-CoA dehydrogenase: YLM1_0538.
  Acetyl-CoA <=> Acetoacetyl-CoA. 2 Acetyl-CoA <=> CoA + Acetoacetyl-CoA (R00238, EC 2.3.1.9). Catalysed by acetyl-CoA C-acetyltransferase: YLM1_1129.
  Acetyl-CoA + Acetoacetyl-CoA => (S)-3-Hydroxy-3-methylglutaryl-CoA. (S)-3-Hydroxy-3-methylglutaryl-CoA + CoA <=> Acetyl-CoA + H2O + Acetoacetyl-CoA (R01978, EC 2.3.3.10). Catalysed by hydroxymethylglutaryl-CoA synthase: YLM1_1130.
  (S)-Methylmalonate semialdehyde => Methylmalonate. (S)-Methylmalonate semialdehyde + NAD+ + H2O <=> Methylmalonate + NADH + H+ (R03869, EC 1.2.1.3). Catalysed by aldehyde dehydrogenase (NAD+): YLM1_1594.
  L-Valine <=> 3-Methyl-2-oxobutanoic acid. L-Valine + 2-Oxoglutarate <=> 3-Methyl-2-oxobutanoic acid + L-Glutamate (R01214, EC 2.6.1.42). Catalysed by branched-chain amino acid aminotransferase: YLM1_1712.
  3-Methyl-2-oxobutanoic acid => 2-Methylpropanoyl-CoA. 3-Methyl-2-oxobutanoic acid + CoA + 2 Oxidized ferredoxin <=> 2-Methylpropanoyl-CoA + CO2 + 2 Reduced ferredoxin + H+ (R07160, EC 1.2.7.7). Catalysed by 2-oxoisovalerate ferredoxin oxidoreductase alpha subunit: YLM1_0933; 2-oxoisovalerate ferredoxin oxidoreductase beta subunit: YLM1_0932; 2-oxoisovalerate ferredoxin oxidoreductase delta subunit: YLM1_0934.
  (S)-3-Methyl-2-oxopentanoic acid => (S)-2-Methylbutanoyl-CoA. (S)-3-Methyl-2-oxopentanoic acid + CoA + 2 Oxidized ferredoxin <=> (S)-2-Methylbutanoyl-CoA + CO2 + 2 Reduced ferredoxin + H+ (R08567, EC 1.2.7.7). Catalysed by 2-oxoisovalerate ferredoxin oxidoreductase alpha subunit: YLM1_0933; 2-oxoisovalerate ferredoxin oxidoreductase beta subunit: YLM1_0932; 2-oxoisovalerate ferredoxin oxidoreductase delta subunit: YLM1_0934.
  L-Isoleucine <=> (S)-3-Methyl-2-oxopentanoic acid. L-Isoleucine + 2-Oxoglutarate <=> (S)-3-Methyl-2-oxopentanoic acid + L-Glutamate (R02199, EC 2.6.1.42). Catalysed by branched-chain amino acid aminotransferase: YLM1_1712.
